Organism: Candidatus Saccharibacteria bacterium GW2011 GWC2 44 17, genome GCA_001029695.1 (Other_Bacteria); 1 of 6 orthologous groups of one pathway present.

- SuhB, Archaeal fructose-1,6-bisphosphatase (COG0483; EC 3.1.3.11): UW38_C0001G0505 (AKM80355.1, 264 aa)
  beta-D-fructose 1,6-bisphosphate + H2O = beta-D-fructose 6-phosphate + phosphate
Not found in this genome: PpsA (COG0574), PckA (COG1866), PckG (COG1274), Fbp (COG0158), FbpC (COG3855)

Pathway or system: Gluconeogenesis.
